Organism: Dioscorea dumetorum
Source: MapMan bin assignment (PLAZA 5.0)

Genes assigned to this bin (12):
DDU021G0003, DDU256G0074, DDU273G0194, DDU324G0038, DDU469G0315, DDU482G0101, DDU489G0001, DDU524G0264, DDU556G0413, DDU684G0029, DDU689G0013, DDU739G0522

MapMan bin: Phytohormone action > cytokinin > perception and signal transduction > A-type ARR response negative regulator
Identifier: 11.4.2.5
Parent bin: Phytohormone action > cytokinin > perception and signal transduction
